# RNA biosynthesis > RNA polymerase III-dependent transcription > TFIIIc transcription factor complex

Organism: Lotus japonicus
Source: MapMan bin assignment (MapMan store resource 543)

RNA biosynthesis > RNA polymerase III-dependent transcription > TFIIIc transcription factor complex > component TFC1/Tau95 (2):
- lotjagi2g1v0088000
- lotjagi2g1v0357200

RNA biosynthesis > RNA polymerase III-dependent transcription > TFIIIc transcription factor complex > component TFC2/YY1 (1):
lotjagi4g1v0340800

RNA biosynthesis > RNA polymerase III-dependent transcription > TFIIIc transcription factor complex > promotor-binding component TFC3 (1):
- lotjagi3g1v0337200

RNA biosynthesis > RNA polymerase III-dependent transcription > TFIIIc transcription factor complex > component TFC4/Tau131 (1):
- lotjagi1g1v0187300

RNA biosynthesis > RNA polymerase III-dependent transcription > TFIIIc transcription factor complex > component TFC7/Tau55 (2):
- lotjagi3g1v0263900
- lotjagi1g1v0296600

Identifier: 15.4.4
Parent bin: RNA biosynthesis > RNA polymerase III-dependent transcription
Child terms with annotated genes: RNA biosynthesis > RNA polymerase III-dependent transcription > TFIIIc transcription factor complex > component TFC1/Tau95 (2); RNA biosynthesis > RNA polymerase III-dependent transcription > TFIIIc transcription factor complex > component TFC2/YY1 (1); RNA biosynthesis > RNA polymerase III-dependent transcription > TFIIIc transcription factor complex > promotor-binding component TFC3 (1); RNA biosynthesis > RNA polymerase III-dependent transcription > TFIIIc transcription factor complex > component TFC4/Tau131 (1); RNA biosynthesis > RNA polymerase III-dependent transcription > TFIIIc transcription factor complex > component TFC7/Tau55 (2)
